A KEGG organism pathway
Organism: Borrelia venezuelensis (Prokaryotes > Bacteria > Spirochaetota > Borrelia)
Genes are placed on KEGG's reference pathway by orthology. The organism may not use every step.

Interactions and regulation (reference wiring, genes placed by orthology):
* ptsP activates bvRMA01_000445 [ptsH]/bvRMA01_000557 [ptsH] by phosphorylation.
* bvRMA01_000445 [ptsH]/bvRMA01_000557 [ptsH] activates crr, bvRMA01_000839 [nagE] and the complex of bvRMA01_000113 [malX] group (bvRMA01_000113 [malX], bvRMA01_000649 [malX], bvRMA01_001185 [malX], bvRMA01_001186 [malX], bvRMA01_001217 [malX], bvRMA01_001218 [malX]) + crr by phosphorylation.
* crr is linked to D-Glucose 6-phosphate (relation type not given).
* bvRMA01_000839 [nagE] is linked to N-Acetyl-D-glucosamine 6-phosphate (relation type not given).
* The complex of bvRMA01_000113 [malX] group + crr is linked to Maltose 6'-phosphate/D-Glucose 6-phosphate (relation type not given).
* crr is linked to Arbutin 6-phosphate/Salicin 6-phosphate/6-Phospho-beta-D-glucosyl-(1,4)-D-glucose (relation type not given).
* crr is linked to N-Acetylmuramic acid 6-phosphate (relation type not given).
* crr is linked to alpha,alpha'-Trehalose 6-phosphate (relation type not given).
* bvRMA01_000445 [ptsH]/bvRMA01_000557 [ptsH] activates bvRMA01_000399 [fruA]/bvRMA01_000634 [fruA] by phosphorylation.
* D-Glucose is linked to crr (relation type not given).
* pfkB is linked to beta-D-Fructose 1,6-bisphosphate (relation type not given).
* N-Acetyl-D-glucosamine is linked to bvRMA01_000839 [nagE] (relation type not given).
* Maltose/D-Glucose is linked to the complex of bvRMA01_000113 [malX] group + crr (relation type not given).
* Arbutin/Salicin/Cellobiose is linked to crr (relation type not given).
* alpha,alpha-Trehalose is linked to crr (relation type not given).
* N-Acetylmuramate is linked to crr (relation type not given).

Genes:
* ptsP (bvRMA01_000558): phosphoenolpyruvate--protein phosphotransferase [K08483; EC 2.7.3.9]
* bvRMA01_000445: HPr family phosphocarrier protein [K02784]
* bvRMA01_000557: HPr family phosphocarrier protein [K02784]
* crr (bvRMA01_000559): PTS glucose transporter subunit IIA [K02777; EC 2.7.1.-]
* bvRMA01_000839: PTS transporter subunit EIIC [K02804; EC 2.7.1.193]
* bvRMA01_000113: PTS transporter subunit EIIC [K02791; EC 2.7.1.199, 2.7.1.208]
* bvRMA01_000649: PTS transporter subunit EIIC [K02791; EC 2.7.1.199, 2.7.1.208]
* bvRMA01_001185: PTS transporter subunit EIIC [K02791; EC 2.7.1.199, 2.7.1.208]
* bvRMA01_001186: PTS transporter subunit EIIC [K02791; EC 2.7.1.199, 2.7.1.208]
* bvRMA01_001217: PTS transporter subunit EIIC [K02791; EC 2.7.1.199, 2.7.1.208]
* bvRMA01_001218: PTS transporter subunit EIIC [K02791; EC 2.7.1.199, 2.7.1.208]
* bvRMA01_000399: PTS sugar transporter subunit IIA [K02770; EC 2.7.1.202]
* bvRMA01_000634: PTS sugar transporter subunit IIA [K02770; EC 2.7.1.202]
* pfkB (bvRMA01_000635): 1-phosphofructokinase [K00882; EC 2.7.1.56]

This pathway is Phosphotransferase system (PTS) - Borrelia venezuelensis.
KEGG pathway bvw02060
Class: Environmental Information Processing > Membrane transport

The phosphoenolpyruvate (PEP)-dependent phosphotransferase system (PTS) is a major mechanism used by bacteria for uptake of carbohydrates, particularly hexoses, hexitols, and disaccharides, where the source of energy is from PEP. The PTS consists of two general components, enzyme I (EI) and histidine phosphocarrier protein (HPr), and of membrane-bound sugar specific permeases (enzymes II). Each enzyme II (EII) complex consists of one or two hydrophobic integral membrane domains (domains C and D) and two hydrophilic domains (domains A and B). EII complexes may exist as distinct proteins or as a single multidomain protein. The PTS catalyzes the uptake of carbohydrates and their conversion into their respective phosphoesters during transport. There are four successive phosphoryl transfers in the PTS. Initial autophosphorylation of EI, using PEP as a substrate, is followed by transfer of the phosphoryl group from EI to HPr. EIIA catalyzes the self-phosphoryl transfer from HPr after which the phosphoryl group is transferred to histidine or cysteine residues of EIIB. The sugar is transported through the membrane-bound EIIC and is phosphorylated by the appropriate sugar-specific EIIB.
